Glycine biosynthesis in Salipiger profundus

Class: Amino-acid biosynthesis. Proteins placed by automatic annotation (unreviewed entries).

Sub-pathway: glycine from L-serine
Step 1 of 1: glycine hydroxymethyltransferase (EC 2.1.2.1). Genes: glyA (Ga0080559_TMP3175, A0A1U7D740)
  (6R)-5,10-methylene-5,6,7,8-tetrahydrofolate + glycine + H2O = (6S)-5,6,7,8-tetrahydrofolate + L-serine [RHEA:15481]
